# Oxidative phosphorylation - Microbulbifer harenosus CGMCC 1.13584
KEGG pathway mhau00190
Organism: Microbulbifer harenosus CGMCC 1.13584
Derived from the reference map by orthology, which does not show that the pathway is active here.
Only part of this genome's gene assignments is listed here.
Class: Metabolism > Energy metabolism

Reactions
  Ubiquinone + NADH + H+ => Ubiquinol + NAD+. Ubiquinone + NADH + H+ + 4 H+ <=> Ubiquinol + NAD+ + 4 H+ (R11945, EC 7.1.1.2). Catalysed by NADH-quinone oxidoreductase subunit H: nuoH (ACONUD_02105).

Other genes on the map
  atpA (ACONUD_15635): F-type H+/Na+-transporting ATPase subunit alpha [K02111; EC 7.1.2.2, 7.2.2.1]

Modules complete in this genome
  F-type ATPase, prokaryotes and chloroplasts (M00157)
